Novobiocin biosynthesis in Phytophthora infestans (strain T30-4)
Subsystem of Path2Models BMID000000140564, a genome-scale metabolic model of Phytophthora infestans (strain T30-4). It holds 1 reaction and 3 genes.
The model assigns no subsystems; reactions are grouped by the KEGG pathway of their KEGG reaction, so a group may be only a fragment of its pathway. Arrows are two-way because the pipeline did not curate directions.

1. L-tyrosine:2-oxoglutarate aminotransferase, EC 2.6.1.1, 2.6.1.5, 2.6.1.57, 2.6.1.9
   2-oxoglutarate + L-tyrosine zwitterion <-> 3-(4-hydroxyphenyl)pyruvate + L-glutamate  (intracellular)
   Genes: PITG_03427 or PITG_02256 or PITG_03620

Genes: PITG_03427, PITG_02256, PITG_03620